Aminoacyl-tRNA biosynthesis in Zygosaccharomyces rouxii
Subsystem of ecModel_batch_improved (Yeast-Species-GEMs, ec_Zygosaccharomyces_rouxii_GEM), a genome-scale metabolic model of Zygosaccharomyces rouxii. It holds 36 reactions and 35 genes.

reaction | equation | compartment | EC | gene rule | PMID
arginyl-tRNA synthetase | ATP + L-arginine + tRNA(Arg) => AMP + Arg-tRNA(Arg) + diphosphate | cytoplasm | 6.1.1.19 | ZYRO0A06710g | -
arginyl-tRNA synthetase | ATP + L-arginine + tRNA(Arg) => AMP + Arg-tRNA(Arg) + diphosphate | mitochondrion | 6.1.1.19 | ZYRO0A06710g | -
Asparaginyl-tRNA synthetase | ATP + L-asparagine + tRNA(Asn) => AMP + Asn-tRNA(Asn) + diphosphate | cytoplasm | 6.1.1.22 | C5E1R5_ZYGRC | -
asparaginyl-tRNA synthetase, miotchondrial | ATP + L-asparagine + tRNA(Asn) => AMP + Asn-tRNA(Asn) + diphosphate | mitochondrion | 6.1.1.22 | C5E474_ZYGRC | -
Aspartyl-tRNA synthetase | ATP + L-aspartate + tRNA(Asp) => AMP + Asp-tRNA(Asp) + diphosphate | cytoplasm | 6.1.1.12 | C5DQI7_ZYGRC | -
Aspartyl-tRNA synthetase | ATP + L-aspartate + tRNA(Asp) => AMP + Asp-tRNA(Asp) + diphosphate | mitochondrion | 6.1.1.12 | C5DYQ6_ZYGRC | -
cysteinyl-tRNA synthetase | ATP + L-cysteine + tRNA(Cys) => AMP + Cys-tRNA(Cys) + diphosphate | cytoplasm | 6.1.1.16 | C5DYU9_ZYGRC | -
glutaminyl-tRNA synthetase | ATP + L-glutamine + tRNA(Gln) => AMP + diphosphate + Gln-tRNA(Gln) | cytoplasm | 6.1.1.18 | C5DTB1_ZYGRC | -
glutamyl-tRNA synthetase | ATP + L-glutamate + tRNA(Glu) => AMP + diphosphate + Glu-tRNA(Glu) | cytoplasm | 6.1.1.17 | C5E4X8_ZYGRC | -
glutamyl-tRNA synthetase | ATP + L-glutamate + tRNA(Glu) => AMP + diphosphate + Glu-tRNA(Glu) | mitochondrion | 6.1.1.17 | C5DVD5_ZYGRC | -
glycyl-tRNA synthetase | ATP + L-glycine + tRNA(Gly) => AMP + diphosphate + Gly-tRNA(Gly) | cytoplasm | 6.1.1.14 | C5DUH7_ZYGRC | -
histidyl-tRNA synthetase | ATP + L-histidine + tRNA(His) => AMP + diphosphate + His-tRNA(His) | cytoplasm | 6.1.1.21 | C5DYI9_ZYGRC | -
histidyl-tRNA synthetase | ATP + L-histidine + tRNA(His) => AMP + diphosphate + His-tRNA(His) | mitochondrion | 6.1.1.21 | C5DYI9_ZYGRC | -
isoleucyl-tRNA synthetase | ATP + L-isoleucine + tRNA(Ile) => AMP + diphosphate + Ile-tRNA(Ile) | cytoplasm | 6.1.1.5 | C5DQW3_ZYGRC | -
isoleucyl-tRNA synthetase | ATP + L-isoleucine + tRNA(Ile) => AMP + diphosphate + Ile-tRNA(Ile) | mitochondrion | 6.1.1.5 | C5DXW0_ZYGRC | -
leucyl-tRNA synthetase | ATP + L-leucine + tRNA(Leu) => AMP + diphosphate + Leu-tRNA(Leu) | cytoplasm | 6.1.1.4 | C5DXT0_ZYGRC | -
leucyl-tRNA synthetase | ATP + L-leucine + tRNA(Leu) => AMP + diphosphate + Leu-tRNA(Leu) | mitochondrion | 6.1.1.4 | C5DRX5_ZYGRC | -
lysyl-tRNA synthetase | ATP + L-lysine + tRNA(Lys) => AMP + diphosphate + Lys-tRNA(Lys) | mitochondrion | 6.1.1.6 | C5DP75_ZYGRC | -
methionyl-tRNA synthetase | ATP + L-methionine + tRNA(Met) => AMP + diphosphate + Met-tRNA(Met) | cytoplasm | 6.1.1.10 | C5DVL1_ZYGRC | -
methionyl-tRNA synthetase | ATP + L-methionine + tRNA(Met) => AMP + diphosphate + Met-tRNA(Met) | mitochondrion | 6.1.1.10 | C5DX27_ZYGRC | -
methionyl-tRNA formyltransferase | 10-formyl-THF + Met-tRNA(Met) => fMet-tRNA(fMet) + H+ + THF | mitochondrion | 2.1.2.9 | C5E051_ZYGRC | -
phenylalanyl-tRNA synthetase | ATP + L-phenylalanine + tRNA(Phe) => AMP + diphosphate + Phe-tRNA(Phe) | cytoplasm | 6.1.1.20 | C5DXA4_ZYGRC and C5DX84_ZYGRC | -
prolyl-tRNA synthetase | ATP + L-proline + tRNA(Pro) => AMP + diphosphate + H+ + Pro-tRNA(Pro) | cytoplasm | 6.1.1.15 | ZYRO0G00704g | -
seryl-tRNA synthetase | ATP + L-serine + tRNA(Ser) => AMP + diphosphate + Ser-tRNA(Ser) | cytoplasm | 6.1.1.11 | C5DPH5_ZYGRC or C5DT94_ZYGRC | -
threonyl-tRNA synthetase | ATP + L-threonine + tRNA(Thr) => AMP + diphosphate + Thr-tRNA(Thr) | cytoplasm | 6.1.1.3 | C5DTJ6_ZYGRC | -
threonyl-tRNA synthetase | ATP + L-threonine + tRNA(Thr) => AMP + diphosphate + Thr-tRNA(Thr) | mitochondrion | 6.1.1.3 | C5DS39_ZYGRC | -
tryptophanyl-tRNA synthetase | ATP + L-tryptophan + tRNA(Trp) => AMP + diphosphate + Trp-tRNA(Trp) | cytoplasm | 6.1.1.2 | C5DR86_ZYGRC | -
tryptophanyl-tRNA synthetase | ATP + L-tryptophan + tRNA(Trp) => AMP + diphosphate + Trp-tRNA(Trp) | mitochondrion | 6.1.1.2 | C5DTU0_ZYGRC | -
valyl-tRNA synthetase | ATP + L-valine + tRNA(Val) => AMP + diphosphate + Val-tRNA(Val) | cytoplasm | 6.1.1.9 | C5DTZ2_ZYGRC | -
valyl-tRNA synthetase | ATP + L-valine + tRNA(Val) => AMP + diphosphate + Val-tRNA(Val) | mitochondrion | 6.1.1.9 | C5DTZ2_ZYGRC | -
alanyl-tRNA synthetase (No1) | ATP + L-alanine + tRNA(Ala) + 0.00012626 prot_C5DV71 => Ala-tRNA(Ala) + AMP + diphosphate | cytoplasm | - | ALA1 | -
amidase (No1) | 4-guanidinobutanamide + H2O + 0.00023148 prot_C5DVK3 => 4-guanidinobutanoic acid + ammonium | cytoplasm | - | HER2 | -
lysyl-tRNA synthetase (No1) | ATP + L-lysine + tRNA(Lys) + 6.0783e-06 prot_C5E4K7 => AMP + diphosphate + Lys-tRNA(Lys) | cytoplasm | - | C5E4K7_ZYGRC | -
phenylalanyl-tRNA synthetase (No1) | ATP [mitochondrion] + L-phenylalanine [mitochondrion] + tRNA(Phe) [mitochondrion] + 1.5964e-06 prot_C5DUC5 [cytoplasm] => AMP [mitochondrion] + diphosphate [mitochondrion] + Phe-tRNA(Phe) [mitochondrion] | several | - | TAH18 | -
tyrosyl-tRNA synthetase (No1) | ATP + L-tyrosine + tRNA(Tyr) + 6.0386e-05 prot_C5DRR8 => AMP + diphosphate + Tyr-tRNA(Tyr) | cytoplasm | - | C5DRR8_ZYGRC | -
tyrosyl-tRNA synthetase (No1) | ATP [mitochondrion] + L-tyrosine [mitochondrion] + tRNA(Tyr) [mitochondrion] + 6.0386e-05 prot_C5DYP9 [cytoplasm] => AMP [mitochondrion] + diphosphate [mitochondrion] + Tyr-tRNA(Tyr) [mitochondrion] | several | - | C5DYP9_ZYGRC | -

Genes: ZYRO0A06710g, C5E1R5_ZYGRC, C5E474_ZYGRC, C5DQI7_ZYGRC, C5DYQ6_ZYGRC, C5DYU9_ZYGRC, C5DTB1_ZYGRC, C5E4X8_ZYGRC, C5DVD5_ZYGRC, C5DUH7_ZYGRC, C5DYI9_ZYGRC, C5DQW3_ZYGRC, C5DXW0_ZYGRC, C5DXT0_ZYGRC, C5DRX5_ZYGRC, C5DP75_ZYGRC, C5E051_ZYGRC, C5DVL1_ZYGRC, C5DX27_ZYGRC, C5DXA4_ZYGRC, C5DX84_ZYGRC, ZYRO0G00704g, C5DPH5_ZYGRC, C5DT94_ZYGRC, C5DTJ6_ZYGRC, C5DS39_ZYGRC, C5DR86_ZYGRC, C5DTU0_ZYGRC, C5DTZ2_ZYGRC, ALA1, HER2, C5E4K7_ZYGRC, TAH18, C5DRR8_ZYGRC, C5DYP9_ZYGRC